RNA processing > pre-mRNA splicing > spliceosome-associated non-snRNP MOS4-associated complex (MAC) > associated components
Physcomitrium patens, MapMan bin assignment (PLAZA 5.0)

Identifier: 16.2.5.2
Parent bin: RNA processing > pre-mRNA splicing > spliceosome-associated non-snRNP MOS4-associated complex (MAC)
Child terms with annotated genes: RNA processing > pre-mRNA splicing > spliceosome-associated non-snRNP MOS4-associated complex (MAC) > associated components > component MAC5 (2); RNA processing > pre-mRNA splicing > spliceosome-associated non-snRNP MOS4-associated complex (MAC) > associated components > component Bud13 (1); RNA processing > pre-mRNA splicing > spliceosome-associated non-snRNP MOS4-associated complex (MAC) > associated components > component Prp17 (1); RNA processing > pre-mRNA splicing > spliceosome-associated non-snRNP MOS4-associated complex (MAC) > associated components > component SKIP/MAC6 (1); RNA processing > pre-mRNA splicing > spliceosome-associated non-snRNP MOS4-associated complex (MAC) > associated components > component MAC7 (1); RNA processing > pre-mRNA splicing > spliceosome-associated non-snRNP MOS4-associated complex (MAC) > associated components > component ISY1/MAC8 (1); RNA processing > pre-mRNA splicing > spliceosome-associated non-snRNP MOS4-associated complex (MAC) > associated components > component SYF1/MAC9 (1); RNA processing > pre-mRNA splicing > spliceosome-associated non-snRNP MOS4-associated complex (MAC) > associated components > component CRN/MAC10 (2); RNA processing > pre-mRNA splicing > spliceosome-associated non-snRNP MOS4-associated complex (MAC) > associated components > component SYF2 (1); RNA processing > pre-mRNA splicing > spliceosome-associated non-snRNP MOS4-associated complex (MAC) > associated components > component Bud31 (2)

RNA processing > pre-mRNA splicing > spliceosome-associated non-snRNP MOS4-associated complex (MAC) > associated components > component MAC5 (2):
- Pp3c14_6200
- LOC112278916 (zinc finger CCCH domain-containing protein 40)

RNA processing > pre-mRNA splicing > spliceosome-associated non-snRNP MOS4-associated complex (MAC) > associated components > component Bud13 (1):
LOC112280428

RNA processing > pre-mRNA splicing > spliceosome-associated non-snRNP MOS4-associated complex (MAC) > associated components > component Prp17 (1):
LOC112282433

RNA processing > pre-mRNA splicing > spliceosome-associated non-snRNP MOS4-associated complex (MAC) > associated components > component SKIP/MAC6 (1):
LOC112289756

RNA processing > pre-mRNA splicing > spliceosome-associated non-snRNP MOS4-associated complex (MAC) > associated components > component MAC7 (1):
- LOC112274104 (uncharacterized LOC112274104)

RNA processing > pre-mRNA splicing > spliceosome-associated non-snRNP MOS4-associated complex (MAC) > associated components > component ISY1/MAC8 (1):
- LOC112290105 (uncharacterized LOC112290105)

RNA processing > pre-mRNA splicing > spliceosome-associated non-snRNP MOS4-associated complex (MAC) > associated components > component SYF1/MAC9 (1):
LOC112286419

RNA processing > pre-mRNA splicing > spliceosome-associated non-snRNP MOS4-associated complex (MAC) > associated components > component CRN/MAC10 (2):
LOC112280317, LOC112290657

RNA processing > pre-mRNA splicing > spliceosome-associated non-snRNP MOS4-associated complex (MAC) > associated components > component SYF2 (1):
LOC112295318

RNA processing > pre-mRNA splicing > spliceosome-associated non-snRNP MOS4-associated complex (MAC) > associated components > component Bud31 (2):
LOC112273771, LOC112279913
